Peptidoglycan biosynthesis in Endobacterium cereale

Class: Cell wall biogenesis. Proteins placed by automatic annotation (unreviewed entries).

Member: D-alanine--D-alanine ligase (EC 6.3.2.4). Genes: ddl (GAO09_14235, A0A6A8A928)
  2 D-alanine + ATP = D-alanyl-D-alanine + ADP + phosphate + H(+) [RHEA:11224]
Member: UDP-N-acetylmuramate dehydrogenase (EC 1.3.1.98). Genes: murB (GAO09_14220, A0A6A8AEL7)
  UDP-N-acetyl-alpha-D-muramate + NADP(+) = UDP-N-acetyl-3-O-(1-carboxyvinyl)-alpha-D-glucosamine + NADPH + H(+) [RHEA:12248]
Member: glutamate racemase (EC 5.1.1.3). Genes: murI (GAO09_25445, A0A6A8AJP0)
  L-glutamate = D-glutamate [RHEA:12813]
Member: UDP-N-acetylmuramoyl-L-alanine--D-glutamate ligase (EC 6.3.2.9). Genes: murD (GAO09_14200, A0A6A8ABA9)
  UDP-N-acetyl-alpha-D-muramoyl-L-alanine + D-glutamate + ATP = UDP-N-acetyl-alpha-D-muramoyl-L-alanyl-D-glutamate + ADP + phosphate + H(+) [RHEA:16429]
Member: UDP-N-acetylglucosamine 1-carboxyvinyltransferase (EC 2.5.1.7). Genes: murA (GAO09_04375, A0A6A8A2H6)
  phosphoenolpyruvate + UDP-N-acetyl-alpha-D-glucosamine = UDP-N-acetyl-3-O-(1-carboxyvinyl)-alpha-D-glucosamine + phosphate [RHEA:18681]
Member: UDP-N-acetylmuramate--L-alanine ligase (EC 6.3.2.8). Genes: murC (GAO09_14215, A0A6A8ABU8)
  UDP-N-acetyl-alpha-D-muramate + L-alanine + ATP = UDP-N-acetyl-alpha-D-muramoyl-L-alanine + ADP + phosphate + H(+) [RHEA:23372]
Member: UDP-N-acetylmuramoyl-L-alanyl-D-glutamate--2,6-diaminopimelate ligase (EC 6.3.2.13). Genes: murE (GAO09_14185, A0A6A8A916)
  UDP-N-acetyl-alpha-D-muramoyl-L-alanyl-D-glutamate + meso-2,6-diaminopimelate + ATP = UDP-N-acetyl-alpha-D-muramoyl-L-alanyl-gamma-D-glutamyl-meso-2,6-diaminopimelate + ADP + phosphate + H(+) [RHEA:23676]
Member: peptidoglycan glycosyltransferase (EC 2.4.99.28). Genes: pbpC (GAO09_18510, A0A6A8A9R2), mtgA (GAO09_18340, A0A6A8AE25), GAO09_27640 (A0A6A8AEQ7), GAO09_19655 (A0A6A8AHI9)
  [GlcNAc-(1->4)-Mur2Ac(oyl-L-Ala-gamma-D-Glu-L-Lys-D-Ala-D-Ala)](n)-di-trans,octa-cis-undecaprenyl diphosphate + beta-D-GlcNAc-(1->4)-Mur2Ac(oyl-L-Ala-gamma-D-Glu-L-Lys-D-Ala-D-Ala)-di-trans,octa-cis-undecaprenyl diphosphate = [GlcNAc-(1->4)-Mur2Ac(oyl-L-Ala-gamma-D-Glu-L-Lys-D-Ala-D-Ala)](n+1)-di-trans,octa-cis-undecaprenyl diphosphate + di-trans,octa-cis-undecaprenyl diphosphate + H(+) [RHEA:23708]
Member: UDP-N-acetylmuramoyl-tripeptide--D-alanyl-D-alanine ligase (EC 6.3.2.10). Genes: murF (GAO09_14190, A0A6A8A7B2)
  D-alanyl-D-alanine + UDP-N-acetyl-alpha-D-muramoyl-L-alanyl-gamma-D-glutamyl-meso-2,6-diaminopimelate + ATP = UDP-N-acetyl-alpha-D-muramoyl-L-alanyl-gamma-D-glutamyl-meso-2,6-diaminopimeloyl-D-alanyl-D-alanine + ADP + phosphate + H(+) [RHEA:28374]
Member: phospho-N-acetylmuramoyl-pentapeptide-transferase (EC 2.7.8.13). Genes: mraY (GAO09_14195, A0A6A8AD90)
  UDP-N-acetyl-alpha-D-muramoyl-L-alanyl-gamma-D-glutamyl-meso-2,6-diaminopimeloyl-D-alanyl-D-alanine + di-trans,octa-cis-undecaprenyl phosphate = di-trans,octa-cis-undecaprenyl diphospho-N-acetyl-alpha-D-muramoyl-L-alanyl-D-glutamyl-meso-2,6-diaminopimeloyl-D-alanyl-D-alanine + UMP [RHEA:28386]
Member: undecaprenyldiphospho-muramoylpentapeptide beta-N-acetylglucosaminyltransferase (EC 2.4.1.227). Genes: murG (GAO09_14210, A0A6A8A8V4)
  di-trans,octa-cis-undecaprenyl diphospho-N-acetyl-alpha-D-muramoyl-L-alanyl-D-glutamyl-meso-2,6-diaminopimeloyl-D-alanyl-D-alanine + UDP-N-acetyl-alpha-D-glucosamine = di-trans,octa-cis-undecaprenyl diphospho-[N-acetyl-alpha-D-glucosaminyl-(1->4)]-N-acetyl-alpha-D-muramoyl-L-alanyl-D-glutamyl-meso-2,6-diaminopimeloyl-D-alanyl-D-alanine + UDP + H(+) [RHEA:31227]
Other members. Genes: murJ (GAO09_01315, A0A6A8A1C6), GAO09_04065 (A0A6A8A2C9), GAO09_09195 (A0A6A8A594), GAO09_00710 (A0A6A8A5Q1), GAO09_06540 (A0A6A8A7A5), GAO09_16020 (A0A6A8A8E8), GAO09_17545 (A0A6A8A985), GAO09_05470 (A0A6A8A9M4), GAO09_17015 (A0A6A8AAI1), GAO09_14050 (A0A6A8AB36), GAO09_18130 (A0A6A8AB43), GAO09_13010 (A0A6A8ABA6), GAO09_19870 (A0A6A8AC23), GAO09_17010 (A0A6A8ACT8), GAO09_24865 (A0A6A8AD86), GAO09_13015 (A0A6A8ADX8), GAO09_28505 (A0A6A8AF75), GAO09_21100 (A0A6A8AH34), GAO09_27855 (A0A6A8AJ01)
